Pathway: Styrene degradation - Sphingobium yanoikuyae
KEGG pathway sya00643
Organism: Sphingobium yanoikuyae (Prokaryotes > Bacteria > Alphaproteobacteria > Sphingobium)
Derived from the reference map by orthology, which does not show that the pathway is active here.
Class: Metabolism > Xenobiotics biodegradation and metabolism

Reactions:
Homogentisate => 4-Maleylacetoacetate. Homogentisate + Oxygen <=> 4-Maleylacetoacetate (R02519, EC 1.13.11.5). Catalysed by homogentisate 1,2-dioxygenase: A6768_22410.
4-Maleylacetoacetate <=> 4-Fumarylacetoacetate (R03181, EC 5.2.1.2). Catalysed by maleylacetoacetate isomerase: maiA (A6768_22420).
4-Fumarylacetoacetate => Fumarate + Acetoacetate. Acetoacetate + Fumarate <=> 4-Fumarylacetoacetate + H2O (R01364, EC 3.7.1.2). Catalysed by fumarylacetoacetase: fahA (A6768_22415); fumarylacetoacetate (FAA) hydrolase: A6768_07010.
Phenylacetaldehyde => Phenylacetic acid. Phenylacetaldehyde + NAD+ + H2O <=> Phenylacetic acid + NADH + H+ (R02536, EC 1.2.1.39). Catalysed by phenylacetaldehyde dehydrogenase: A6768_11835.
